# Photosynthesis > calvin cycle > triosephosphate isomerase

Organism: Eragrostis curvula
Source: MapMan bin assignment (PLAZA 5.0)

Genes assigned to this bin (1):
- EJB05_43685

Identifier: 1.2.4
Parent bin: Photosynthesis > calvin cycle
